Organism: Elstera litoralis. Proteins placed by automatic annotation (unreviewed entries).

Sub-pathway: GMP from guanine
Step 1 of 1: hypoxanthine phosphoribosyltransferase (EC 2.4.2.8); xanthine phosphoribosyltransferase (EC 2.4.2.22). Genes: gpt (VZ95_12645, A0A0F3IRJ9)
  GMP + diphosphate = guanine + 5-phospho-alpha-D-ribose 1-diphosphate [RHEA:25424]
  IMP + diphosphate = hypoxanthine + 5-phospho-alpha-D-ribose 1-diphosphate [RHEA:17973]
  XMP + diphosphate = xanthine + 5-phospho-alpha-D-ribose 1-diphosphate [RHEA:10800]

Pathway: GMP biosynthesis via salvage pathway (purine metabolism) in Elstera litoralis.
